MapMan bin: Photosynthesis > calvin cycle > ribulose-1,5-bisphosphat carboxylase/oxygenase (RuBisCo) activity > RuBisCo assembly > assembly factor (RbcX)
Species: Brassica oleracea
Database: MapMan bin assignment (PLAZA 5.0)
Identifier: 1.2.1.2.4
Parent bin: Photosynthesis > calvin cycle > ribulose-1,5-bisphosphat carboxylase/oxygenase (RuBisCo) activity > RuBisCo assembly

Genes assigned to this bin (4):
BolC2t06986H, BolC9t58499H, BolC9t56192H, BolC3t13596H
